Pathway: DNA replication - Zoogloeaceae bacteirum Par-f-2
KEGG pathway zpa03030
Organism: Zoogloeaceae bacteirum Par-f-2 (Prokaryotes > Bacteria > Betaproteobacteria > unclassified Zoogloeaceae)
The steps and any description are KEGG's general ones. This genome's genes are matched to them by orthology.
Class: Genetic Information Processing > Replication and repair

A complex network of interacting proteins and enzymes is required for DNA replication. Generally, DNA replication follows a multistep enzymatic pathway. At the DNA replication fork, a DNA helicase (DnaB or MCM complex) precedes the DNA synthetic machinery and unwinds the duplex parental DNA in cooperation with the SSB or RPA. On the leading strand, replication occurs continuously in a 5 to 3 direction, whereas on the lagging strand, DNA replication occurs discontinuously by synthesis and joining of short Okazaki fragments. In prokaryotes, the leading strand replication apparatus consists of a DNA polymerase (pol III core), a sliding clamp (beta), and a clamp loader (gamma delta complex). The DNA primase (DnaG) is needed to form RNA primers. Normally, during replication of the lagging-strand DNA template, an RNA primer is removed either by an RNase H or by the 5 to 3 exonuclease activity of DNA pol I, and the DNA ligase joins the Okazaki fragments. In eukaryotes, three DNA polymerases (alpha, delta, and epsilon) have been identified. DNA primase forms a permanent complex with DNA polymerase alpha. PCNA and RFC function as a clamp and a clamp loader. FEN 1 and RNase H1 remove the RNA from the Okazaki fragments and DNA ligase I joins the DNA.

Genes
  C3497_04915: 3'-5' exonuclease [K02342; EC 2.7.7.7]
  C3497_08825: DNA polymerase III subunit epsilon [K02342; EC 2.7.7.7]
  C3497_13130: 3'-5' exonuclease [K02342; EC 2.7.7.7]
  C3497_07155: DNA polymerase III subunit epsilon [K02342; EC 2.7.7.7]
  C3497_10070: DNA polymerase III subunit alpha [K02337; EC 2.7.7.7]
  C3497_02940: DNA polymerase III subunit gamma/tau [K02343; EC 2.7.7.7]
  holB (C3497_06100): DNA polymerase III subunit delta' [K02341; EC 2.7.7.7]
  C3497_10195: DNA polymerase III subunit delta [K02340; EC 2.7.7.7]
  C3497_08010: DNA polymerase III subunit chi [K02339; EC 2.7.7.7]
  C3497_14420: DNA polymerase III subunit beta [K02338; EC 2.7.7.7]
  C3497_12590: replicative DNA helicase [K02314; EC 5.6.2.3]
  C3497_12225: DNA primase [K02316; EC 2.7.7.101]
  C3497_02025: single-stranded DNA-binding protein [K03111]
  C3497_10880: single-stranded DNA-binding protein [K03111]
  C3497_07160: ribonuclease HI [K03469; EC 3.1.26.4]
  C3497_07305: ribonuclease HII [K03470; EC 3.1.26.4]
  C3497_01430: DNA polymerase I [K02335; EC 2.7.7.7]
  ligA (C3497_06795): DNA ligase [K01972; EC 6.5.1.2]
